Apoptosis induced DNA fragmentation

Organism: Bos taurus
Source: Reactome R-BTA-140342; GO: apoptotic DNA fragmentation (GO:0006309)

Inferred computationally, by protein orthology, from the curated human pathway; names of forms and residue numbers follow that pathway's proteins.

Part of: Apoptotic execution phase

References, PMID: 9422506, 10713148, 10318789, 12748178, 15723341

Steps, following the curated links (steps without a link are placed after those that make their inputs):

Reaction 1: Association of DFF40 with DFF45
Equation: 2 DFFA + 2 DFFB => DFFA:DFFB
Compartment: cytosol
Where:
  DFFA:DFFB = complex of 2 DFFA, 2 DFFB
References, PMID: 9422506, 9108473, 16204257
Next: step 2

Reaction 2: Association of DFF with alpha:beta importin
Equation: importin-alpha:importin-beta + DFFA:DFFB => DFF:associated with the importin-alpha:importin-beta complex
Compartment: cytosol
Where:
  importin-alpha:importin-beta = complex of KPNA1, KPNB1
  DFF:associated with the importin-alpha:importin-beta complex = complex of importin-alpha:importin-beta, DFFA:DFFB
References, PMID: 17938174
Next: step 3

Reaction 3: Translocation of DFF to the nucleus
Equation: DFF:associated with the importin-alpha:importin-beta complex [cytosol] => DFF:associated with the importin-alpha:importin-beta complex [nucleoplasm]
References, PMID: 17938174
Next: step 4

Reaction 4: DFF dissociates from importin-alpha:importin-beta
Equation: DFF:associated with the importin-alpha:importin-beta complex => importin-alpha:importin-beta complex + DFFA:DFFB
Compartment: nucleoplasm
Where:
  importin-alpha:importin-beta complex = complex of KPNA1, KPNB1
References, PMID: 17938174
Next: step 5

Reaction 5: Caspase 3-mediated cleavage of DFF45 (117)
Equation: DFFA:DFFB => Caspase cleaved DFFA (117)
Compartment: nucleoplasm
Catalysed by: active caspase-3, cysteine-type endopeptidase activity (EC 3.4.22.-)
Where:
  Caspase cleaved DFFA (117) = complex of 2 DFFA(1-117), 2 DFFB, 2 DFFA(118-331)
  active caspase-3 = complex of 2 CASP3(29-175):CASP3(176-277)
  CASP3(29-175):CASP3(176-277) = complex of CASP3(29-175), CASP3(176-277)
References, PMID: 9422506, 9108473
Next: step 6

Reaction 6: Cleavage of DFF45 (224) by caspase-3
Equation: Caspase cleaved DFFA (117) => caspase-3-cleaved DFFA (117,224):DFFB complex
Compartment: nucleoplasm
Catalysed by: active caspase-3, cysteine-type endopeptidase activity (EC 3.4.22.-)
Where:
  caspase-3-cleaved DFFA (117,224):DFFB complex = complex of 2 DFFA(1-117), 2 DFFB, 2 DFFA(118-224), 2 DFFA(225-331)
References, PMID: 9108473
Next: step 7

Reaction 7: Cleaved fragments of DFF45 dissociate from DFF40
Equation: caspase-3-cleaved DFFA (117,224):DFFB complex => 2 DFFA(1-117) + 2 DFFB + 2 DFFA(118-224) + 2 DFFA(225-331)
Compartment: nucleoplasm
References, PMID: 9108473
Next: step 8

Reaction 8: Homodimerization of DFF40
Equation: 2 DFFB => DFF40 homodimer
Compartment: nucleoplasm
Where:
  DFF40 homodimer = complex of 2 DFFB
References, PMID: 15149602, 10318789, 12748178

Reaction 9: Translocation of caspase-3 to the nucleus
Equation: Caspase-3 [cytosol] => active caspase-3 [nucleoplasm]
Where:
  Caspase-3 = complex of 2 CASP3(29-175):CASP3(176-277)
References, PMID: 15569692
Follows, from another pathway: Activation of caspase-3 (in Ligand-independent caspase activation via DCC); Cleavage of Procaspase-3 by the apoptosome (in Activation of caspases through apoptosome-mediated cleavage)

Reaction 10: Association of HMGB1/HMGB2 with chromatin
Equation: DNA + HMGB1/HMGB2 => HMGB1/HMGB2- bound chromatin
Compartment: nucleoplasm
Where:
  HMGB1/HMGB2 = any of HMGB1, HMGB2
  HMGB1/HMGB2- bound chromatin = complex of DNA, HMGB1/HMGB2
References, PMID: 9784391, 9671700, 18239742

Members (7): CASP3, DFFA, DFFB, HMGB1, HMGB2, KPNA1, KPNB1